Pathway: Fluorobenzoate degradation - Mycobacterium mantenii
KEGG pathway mman00364
Organism: Mycobacterium mantenii (Prokaryotes > Bacteria > Actinomycetota > Mycobacterium)
Derived from the reference map by orthology, which does not show that the pathway is active here.
Class: Metabolism > Xenobiotics biodegradation and metabolism

## Reactions
  5-Fluoromuconolactone => 2-Maleylacetate. 5-Fluoromuconolactone + H2O <=> 2-Maleylacetate + Hydrofluoric acid (R08120, EC 3.1.1.45). Catalysed by carboxymethylenebutenolidase: MMAN_03200, MMAN_15300, MMAN_54140.
  4-Fluoromuconolactone => 2-Maleylacetate. 4-Fluoromuconolactone + H2O <=> 2-Maleylacetate + Hydrofluoric acid (R08121, EC 3.1.1.45). Catalysed by carboxymethylenebutenolidase: MMAN_03200, MMAN_15300, MMAN_54140.
